Organism: Emiliania huxleyi CCMP1516. Proteins placed by automatic annotation (unreviewed entries).

Sub-pathway: D-ribose 5-phosphate from beta-D-ribopyranose
Step 2 of 2: ribokinase (EC 2.7.1.15). Genes: EMIHUDRAFT_73582 (A0A0D3JS33), EMIHUDRAFT_77774 (A0A0D3KT86)
  D-ribose + ATP = D-ribose 5-phosphate + ADP + H(+) [RHEA:13697]

Pathway: D-ribose degradation (carbohydrate metabolism) in Emiliania huxleyi CCMP1516.
